S-adenosylmethioninamine biosynthesis in Thermomonas carbonis

Class: Amine and polyamine biosynthesis. Proteins placed by automatic annotation (unreviewed entries).

Sub-pathway: S-adenosylmethioninamine from S-adenosyl-L-methionine
Step 1 of 1: adenosylmethionine decarboxylase (EC 4.1.1.50). Genes: speD (H9L16_07450, A0A7G9SU45)
  S-adenosyl-L-methionine + H(+) = S-adenosyl 3-(methylsulfanyl)propylamine + CO2 [RHEA:15981]
